Tricarboxylic acid cycle in Marchantia polymorpha subsp. ruderalis

Class: Carbohydrate metabolism. Proteins placed by automatic annotation (unreviewed entries).

Sub-pathway: succinate from succinyl-CoA (ligase route)
Step 1 of 1: succinate--CoA ligase (ADP-forming) (EC 6.2.1.5). Genes: AXG93_1923s1180 (A0A176VDU7), AXG93_319s1050 (A0A176W4L5)
  succinate + ATP + CoA = succinyl-CoA + ADP + phosphate [RHEA:17661]

Sub-pathway: fumarate from succinate (eukaryal route)
Step 1 of 1: succinate dehydrogenase (EC 1.3.5.1). Genes: AXG93_2278s1690 (A0A176WFR5), AXG93_4142s1350 (A0A176WLL3)
  a quinone + succinate = fumarate + a quinol [RHEA:40523]
